A KEGG organism pathway
Organism: Agreia sp. COWG (Prokaryotes > Bacteria > Actinomycetota > Agreia)
Genes are placed on KEGG's reference pathway by orthology. The organism may not use every step.

Reaction sequence 1:
Step 1: D-Glucose 1-phosphate => dTDP-glucose. dTTP + D-Glucose 1-phosphate <=> Diphosphate + dTDP-glucose (R02328, EC 2.7.7.24). Catalysed by glucose-1-phosphate thymidylyltransferase: rffH (AGREI_0814).
Step 2: dTDP-glucose => dTDP-4-oxo-6-deoxy-D-glucose. dTDP-glucose <=> dTDP-4-oxo-6-deoxy-D-glucose + H2O (R06513, EC 4.2.1.46). Catalysed by dTDP-glucose 4,6-dehydratase: rffG (AGREI_0579).
Step 3: dTDP-4-oxo-6-deoxy-D-glucose <=> dTDP-4-dehydro-beta-L-rhamnose (R06514, EC 5.1.3.13). Catalysed by dTDP-4-dehydrorhamnose 3,5-epimerase/reductase: AGREI_0560.
Step 4: dTDP-4-dehydro-beta-L-rhamnose => dTDP-L-rhamnose. dTDP-L-rhamnose + NADP+ <=> dTDP-4-dehydro-beta-L-rhamnose + NADPH + H+ (R02777, EC 1.1.1.133). Catalysed by dTDP-4-dehydrorhamnose 3,5-epimerase/reductase: AGREI_0560.

Further reactions:
- UDP-glucose => UDP-glucuronate. UDP-glucose + H2O + 2 NAD+ <=> UDP-glucuronate + 2 NADH + 2 H+ (R00286, EC 1.1.1.22). Catalysed by UDPglucose 6-dehydrogenase: rkpK (AGREI_0552).
- dTDP-4-oxo-6-deoxy-D-glucose => dTDP-4-amino-4,6-dideoxy-D-galactose. dTDP-4-amino-4,6-dideoxy-D-galactose + 2-Oxoglutarate <=> dTDP-4-oxo-6-deoxy-D-glucose + L-Glutamate (R04438, EC 2.6.1.59). Catalysed by dTDP-4-amino-4,6-dideoxygalactose transaminase: wecE (AGREI_3176).
- GDP-mannose => GDP-4-dehydro-6-deoxy-D-mannose. GDP-mannose <=> GDP-4-dehydro-6-deoxy-D-mannose + H2O (R00888, EC 4.2.1.47). Catalysed by GDPmannose 4,6-dehydratase: gmd (AGREI_0540), AGREI_0541.
- D-Mannose 1-phosphate <=> GDP-mannose. GTP + D-Mannose 1-phosphate <=> Diphosphate + GDP-mannose (R00885, EC 2.7.7.13). Catalysed by mannose-1-phosphate guanylyltransferase: AGREI_0779.
- D-Glucose 1-phosphate <=> UDP-glucose. UTP + D-Glucose 1-phosphate <=> Diphosphate + UDP-glucose (R00289, EC 2.7.7.9). Catalysed by UTP--glucose-1-phosphate uridylyltransferase: gtaB (AGREI_2234).
- N-Acetyl-alpha-D-glucosamine 1-phosphate => UDP-N-acetyl-alpha-D-glucosamine. UTP + N-Acetyl-alpha-D-glucosamine 1-phosphate <=> Diphosphate + UDP-N-acetyl-alpha-D-glucosamine (R00416, EC 2.7.7.23). Catalysed by bifunctional UDP-N-acetylglucosamine pyrophosphorylase / glucosamine-1-phosphate N-acetyltransferase: glmU (AGREI_2132).

This pathway is O-Antigen nucleotide sugar biosynthesis - Agreia sp. COWG.
KEGG pathway agx00541
Class: Metabolism > Glycan biosynthesis and metabolism

Modules complete in this genome:
- dTDP-L-Rha biosynthesis, Glc-1P => dTDP-L-Rha (M00793)
